RNA processing > pre-RNA splicing > spliceosome-associated non-snRNP MOS4-associated complex (MAC) > core components > component MAC3
Marchantia polymorpha, MapMan bin assignment (MapMan store resource 538)

Identifier: 16.1.3.1.4
Parent bin: RNA processing > pre-RNA splicing > spliceosome-associated non-snRNP MOS4-associated complex (MAC) > core components

Genes assigned to this bin (2):
- mapoly0157s0021
- mapoly0157s0022
